Pathway: Valine, leucine and isoleucine degradation - Photobacterium piscicola
KEGG pathway ppil00280
Organism: Photobacterium piscicola (Prokaryotes > Bacteria > other Gammaproteobacteria > Photobacterium)
Derived from the reference map by orthology, which does not show that the pathway is active here.
Only part of this genome's gene assignments is listed here.
Class: Metabolism > Amino acid metabolism

[Reactions]
  L-Leucine <=> 4-Methyl-2-oxopentanoate. L-Leucine + 2-Oxoglutarate <=> 4-Methyl-2-oxopentanoate + L-Glutamate (R01090, EC 2.6.1.42). Catalysed by branched-chain amino acid aminotransferase: ilvE (ACJZU6_01560).
  Enzyme N6-(dihydrolipoyl)lysine => Enzyme N6-(lipoyl)lysine. Enzyme N6-(dihydrolipoyl)lysine + NAD+ <=> Enzyme N6-(lipoyl)lysine + NADH + H+ (R07618, EC 1.8.1.4). Catalysed by dihydrolipoyl dehydrogenase: lpdA (ACJZU6_03665).
  2-Methylbut-2-enoyl-CoA => (2S,3S)-3-Hydroxy-2-methylbutanoyl-CoA. (2S,3S)-3-Hydroxy-2-methylbutanoyl-CoA <=> 2-Methylbut-2-enoyl-CoA + H2O (R04204, EC 4.2.1.17). Catalysed by 3-hydroxyacyl-CoA dehydrogenase / enoyl-CoA hydratase / 3-hydroxybutyryl-CoA epimerase: fadJ (ACJZU6_12000); 3-hydroxyacyl-CoA dehydrogenase / enoyl-CoA hydratase / 3-hydroxybutyryl-CoA epimerase / enoyl-CoA isomerase: fadB (ACJZU6_01795).
  (2S,3S)-3-Hydroxy-2-methylbutanoyl-CoA <=> 2-Methylacetoacetyl-CoA. (2S,3S)-3-Hydroxy-2-methylbutanoyl-CoA + NAD+ <=> 2-Methylacetoacetyl-CoA + NADH + H+ (R04203, EC 1.1.1.35). Catalysed by 3-hydroxyacyl-CoA dehydrogenase / enoyl-CoA hydratase / 3-hydroxybutyryl-CoA epimerase: fadJ; 3-hydroxyacyl-CoA dehydrogenase / enoyl-CoA hydratase / 3-hydroxybutyryl-CoA epimerase / enoyl-CoA isomerase: fadB.
  2-Methylacetoacetyl-CoA => Propanoyl-CoA + Acetyl-CoA. Propanoyl-CoA + Acetyl-CoA <=> CoA + 2-Methylacetoacetyl-CoA (R00927, EC 2.3.1.16). Catalysed by acetyl-CoA acyltransferase: fadA (ACJZU6_01790), fadI (ACJZU6_12005).
  Acetyl-CoA <=> Acetoacetyl-CoA. 2 Acetyl-CoA <=> CoA + Acetoacetyl-CoA (R00238, EC 2.3.1.16). Catalysed by acetyl-CoA acyltransferase: fadA, fadI.
  2-Methylprop-2-enoyl-CoA => (S)-3-Hydroxyisobutyryl-CoA. 2-Methylprop-2-enoyl-CoA + H2O <=> (S)-3-Hydroxyisobutyryl-CoA (R04224, EC 4.2.1.17). Catalysed by 3-hydroxyacyl-CoA dehydrogenase / enoyl-CoA hydratase / 3-hydroxybutyryl-CoA epimerase: fadJ; 3-hydroxyacyl-CoA dehydrogenase / enoyl-CoA hydratase / 3-hydroxybutyryl-CoA epimerase / enoyl-CoA isomerase: fadB.
  3-Methylcrotonyl-CoA <=> 3-Hydroxyisovaleryl-CoA. 3-Hydroxyisovaleryl-CoA <=> 3-Methylcrotonyl-CoA + H2O (R04137, EC 4.2.1.17). Catalysed by 3-hydroxyacyl-CoA dehydrogenase / enoyl-CoA hydratase / 3-hydroxybutyryl-CoA epimerase: fadJ; 3-hydroxyacyl-CoA dehydrogenase / enoyl-CoA hydratase / 3-hydroxybutyryl-CoA epimerase / enoyl-CoA isomerase: fadB.
  L-Valine <=> 3-Methyl-2-oxobutanoic acid. L-Valine + 2-Oxoglutarate <=> 3-Methyl-2-oxobutanoic acid + L-Glutamate (R01214, EC 2.6.1.42). Catalysed by branched-chain amino acid aminotransferase: ilvE.
  L-Isoleucine <=> (S)-3-Methyl-2-oxopentanoic acid. L-Isoleucine + 2-Oxoglutarate <=> (S)-3-Methyl-2-oxopentanoic acid + L-Glutamate (R02199, EC 2.6.1.42). Catalysed by branched-chain amino acid aminotransferase: ilvE.
